Aminobenzoate degradation - Vreelandella neptunia ATCC BAA-805
KEGG pathway hnp00627
Organism: Vreelandella neptunia ATCC BAA-805 (Prokaryotes > Bacteria > other Gammaproteobacteria > Vreelandella)
Derived from the reference map by orthology, which does not show that the pathway is active here.
Class: Metabolism > Xenobiotics biodegradation and metabolism

## Reactions
* Anthranilate => Anthraniloyl-CoA. ATP + Anthranilate + CoA <=> AMP + Diphosphate + Anthraniloyl-CoA (R00982, EC 6.2.1.32). Catalysed by 2-aminobenzoate-CoA ligase: SR894_06445.
* Anthraniloyl-CoA => 2-Amino-5-oxocyclohex-1-enecarbonyl-CoA. Anthraniloyl-CoA + Oxygen + 2 NADH + 2 H+ <=> 2-Amino-5-oxocyclohex-1-enecarbonyl-CoA + H2O + 2 NAD+ (R03998, EC 1.14.13.40). Catalysed by anthraniloyl-CoA monooxygenase: SR894_06470.
* Anthraniloyl-CoA => 2-Amino-5-oxocyclohex-1-enecarbonyl-CoA. Anthraniloyl-CoA + Oxygen + 2 NADPH + 2 H+ <=> 2-Amino-5-oxocyclohex-1-enecarbonyl-CoA + H2O + 2 NADP+ (R03999, EC 1.14.13.40). Catalysed by anthraniloyl-CoA monooxygenase: SR894_06470.
* Benzoyl phosphate => Benzoate. Benzoyl phosphate + H2O <=> Benzoate + Orthophosphate (R01421, EC 3.6.1.7). Catalysed by acylphosphatase: SR894_10465.
* 4-Hydroxy-3-methoxy-benzaldehyde => Vanillate. 4-Hydroxy-3-methoxy-benzaldehyde + NAD+ + H2O <=> Vanillate + NADH + H+ (R05699, EC 1.2.1.67). Catalysed by vanillin dehydrogenase: SR894_21725.
* Vanillate => 3,4-Dihydroxybenzoate. Vanillate + Oxygen + NADH + H+ <=> 3,4-Dihydroxybenzoate + NAD+ + H2O + Formaldehyde (R05274, EC 1.14.13.82). Catalysed by vanillate monooxygenase: SR894_21770; vanillate monooxygenase ferredoxin subunit: SR894_21775.
* 4-Hydroxybenzaldehyde => 4-Hydroxybenzoate. 4-Hydroxybenzaldehyde + NAD+ + H2O <=> 4-Hydroxybenzoate + NADH + H+ (R01293, EC 1.2.1.28). Catalysed by benzaldehyde dehydrogenase (NAD): SR894_21640.
* Links Ferulate and Feruloyl-CoA. Ferulate + CoA + ATP <=> Feruloyl-CoA + Products of ATP breakdown (R05744, EC 6.2.1.34). Catalysed by trans-feruloyl-CoA synthase: SR894_21750.
* Benzaldehyde => Benzoate. Benzaldehyde + NAD+ + H2O <=> Benzoate + NADH + H+ (R01419, EC 1.2.1.28). Catalysed by benzaldehyde dehydrogenase (NAD): SR894_21640.
* Phenol => Catechol. Phenol + Oxygen + NADPH + H+ <=> Catechol + NADP+ + H2O (R00815, EC 1.14.13.7). Catalysed by phenol 2-monooxygenase (NADPH): SR894_19340.
* Phenol => 4-Hydroxybenzoate. 4-Hydroxybenzoate <=> Phenol + CO2 (R01238, EC 4.1.1.61). Catalysed by flavin prenyltransferase: SR894_11380.
* Benzamide => Benzoate. Benzamide + H2O <=> Benzoate + Ammonia (R05590, EC 3.5.1.4). Catalysed by amidase: SR894_19265.

## Other genes on the map
* SR894_21730: p-hydroxycinnamoyl CoA hydratase/lyase [K18383; EC 4.1.2.61]
